Osmoregulated periplasmic glucan (OPG) biosynthesis in Rhodoplanes elegans

Class: Glycan metabolism. Proteins placed by automatic annotation (unreviewed entries).

Other members. Genes: opgG (CH338_04545, A0A327KTK9), opgH (CH338_04540, A0A327KUH7)
